RNA biosynthesis > transcriptional regulation > bZIP  transcription factor superfamily > TGA transcription factor activity > transcription factor (TGA)
Triticum dicoccoides, MapMan bin assignment (PLAZA 5.0)

Identifier: 15.5.4.4.1
Parent bin: RNA biosynthesis > transcriptional regulation > bZIP  transcription factor superfamily > TGA transcription factor activity

Genes assigned to this bin (23):
LOC119268014, LOC119269329, LOC119275889, LOC119281189, LOC119285536, LOC119290657, LOC119301199, LOC119302040, LOC119326648, LOC119345841, LOC119353206, LOC119362328, LOC119367606, TRIDC2AG073720, TRIDC2BG080450, TRIDC3AG053510, TRIDC3BG054200, TRIDC3BG060200, TRIDC4BG021000, TRIDC5BG029960, TRIDC5BG043930, TRIDC7AG026120, TRIDC7BG016670
